Pathway: Glutathione metabolism - Tuber melanosporum
KEGG pathway tml00480
Organism: Tuber melanosporum (Eukaryotes > Fungi > Ascomycetes > Pezizomycetes)
Projected from a reference pathway through KEGG orthologs, so not all of it need apply to this organism.
Class: Metabolism > Metabolism of other amino acids

## Glutathione biosynthesis, glutamate => glutathione (module M00118, complete in this genome)
1. L-Glutamate => gamma-L-Glutamyl-L-cysteine. ATP + L-Glutamate + L-Cysteine <=> ADP + Orthophosphate + gamma-L-Glutamyl-L-cysteine (R00894, EC 6.3.2.2). Catalysed by glutamate---cysteine ligase catalytic subunit: GSTUM_00005466001; glutamate---cysteine ligase regulatory subunit: GSTUM_00007611001.
2. gamma-L-Glutamyl-L-cysteine => Glutathione. ATP + gamma-L-Glutamyl-L-cysteine + Glycine <=> ADP + Orthophosphate + Glutathione (R00497, EC 6.3.2.3). Catalysed by glutathione synthase: GSTUM_00006508001.

## Further reactions
5-Oxoproline => L-Glutamate. ATP + 5-Oxoproline + 2 H2O <=> ADP + Orthophosphate + L-Glutamate (R00251, EC 3.5.2.9). Catalysed by 5-oxoprolinase (ATP-hydrolysing): GSTUM_00005537001.
NADPH + Glutathione disulfide => NADP+ + Glutathione. 2 Glutathione + NADP+ <=> Glutathione disulfide + NADPH + H+ (R00115, EC 1.8.1.7). Catalysed by glutathione reductase (NADPH): GSTUM_00003950001.
Glutathione => Cys-Gly + L-Glutamate. Glutathione + H2O <=> Cys-Gly + L-Glutamate (R00494, EC 3.4.19.13). Catalysed by gamma-glutamyltranspeptidase / glutathione hydrolase: GSTUM_00003663001; gamma-glutamyltranspeptidase / glutathione hydrolase / leukotriene-C4 hydrolase: GSTUM_00004188001.
Cys-Gly => Glycine + L-Cysteine. Cys-Gly + H2O <=> L-Cysteine + Glycine (R00899, EC 3.4.13.-). Catalysed by Cys-Gly metallodipeptidase DUG1: GSTUM_00002887001.
Glutathione + L-Amino acid => (5-L-Glutamyl)-L-amino acid + Cys-Gly. Glutathione + L-Amino acid <=> Cys-Gly + (5-L-Glutamyl)-L-amino acid (R01262, EC 2.3.2.2). Catalysed by gamma-glutamyltranspeptidase / glutathione hydrolase: GSTUM_00003663001; gamma-glutamyltranspeptidase / glutathione hydrolase / leukotriene-C4 hydrolase: GSTUM_00004188001.
RX + Glutathione => R-S-Glutathione. RX + Glutathione <=> Halide + R-S-Glutathione (R03522, EC 2.5.1.18). Catalysed by glutathione S-transferase: GSTUM_00006625001, GSTUM_00006718001, GSTUM_00010331001, GSTUM_00011904001; glutathione S-transferase kappa 1: GSTUM_00001646001; glutathione dehydrogenase/transferase: GSTUM_00004090001, GSTUM_00006030001, GSTUM_00010048001.
R-S-Glutathione => R-S-Cysteinylglycine + L-Glutamate. R-S-Glutathione + H2O <=> R-S-Cysteinylglycine + L-Glutamate (R03916, EC 2.3.2.2). Catalysed by gamma-glutamyltranspeptidase / glutathione hydrolase: GSTUM_00003663001; gamma-glutamyltranspeptidase / glutathione hydrolase / leukotriene-C4 hydrolase: GSTUM_00004188001.
R-S-Cysteinylglycine => S-Substituted L-cysteine + Glycine. R-S-Cysteinylglycine + H2O <=> S-Substituted L-cysteine + Glycine (R04951, EC 3.4.13.-). Catalysed by Cys-Gly metallodipeptidase DUG1: GSTUM_00002887001.
Glutathione <=> Cys-Gly + 5-Oxoproline (R11861, EC 4.3.2.7). Catalysed by glutathione-specific gamma-glutamylcyclotransferase: GSTUM_00008722001.
Glutathione => Glutathione disulfide. 2 Glutathione + ROOH <=> Glutathione disulfide + H2O + ROH (R12578, EC 1.11.1.27). Catalysed by glutaredoxin/glutathione-dependent peroxiredoxin: GSTUM_00008144001, GSTUM_00008955001.
Tryparedoxin => Tryparedoxin disulfide. 2'-Deoxyribonucleoside diphosphate + Tryparedoxin disulfide + H2O <=> Ribonucleoside diphosphate + Tryparedoxin (R08363, EC 1.17.4.1). Catalysed by ribonucleoside-diphosphate reductase subunit M1: GSTUM_00008921001; ribonucleoside-diphosphate reductase subunit M2: GSTUM_00008611001.
Trypanothione => Trypanothione disulfide. 2'-Deoxyribonucleoside diphosphate + Trypanothione disulfide + H2O <=> Ribonucleoside diphosphate + Trypanothione (R08364, EC 1.17.4.1). Catalysed by ribonucleoside-diphosphate reductase subunit M1: GSTUM_00008921001; ribonucleoside-diphosphate reductase subunit M2: GSTUM_00008611001.
NADP+ => NADPH. Isocitrate + NADP+ <=> 2-Oxoglutarate + CO2 + NADPH + H+ (R00267, EC 1.1.1.42). Catalysed by isocitrate dehydrogenase: GSTUM_00011853001.
NADP+ => NADPH. 6-Phospho-D-gluconate + NADP+ <=> D-Ribulose 5-phosphate + CO2 + NADPH + H+ (R01528, EC 1.1.1.44). Catalysed by 6-phosphogluconate dehydrogenase: GSTUM_00005638001.
NADP+ => NADPH. beta-D-Glucose 6-phosphate + NADP+ <=> D-Glucono-1,5-lactone 6-phosphate + NADPH + H+ (R02736, EC 1.1.1.363, 1.1.1.49). Catalysed by glucose-6-phosphate 1-dehydrogenase: GSTUM_00008696001.
L-Ornithine => Putrescine. L-Ornithine <=> Putrescine + CO2 (R00670, EC 4.1.1.17). Catalysed by ornithine decarboxylase: GSTUM_00011982001.
Putrescine => Spermidine. S-Adenosylmethioninamine + Putrescine <=> 5'-Methylthioadenosine + Spermidine (R01920, EC 2.5.1.16). Catalysed by spermidine synthase: GSTUM_00008875001.
Cadaverine => Aminopropylcadaverine. S-Adenosylmethioninamine + Cadaverine <=> 5'-Methylthioadenosine + Aminopropylcadaverine (R08359, EC 2.5.1.16). Catalysed by spermidine synthase: GSTUM_00008875001.

## Modules complete in this genome
Glutathione biosynthesis, glutamate => glutathione (M00118)
